# Carbon fixation in photosynthetic organisms - Pectobacterium parvum
KEGG pathway ppav00710
Organism: Pectobacterium parvum (Prokaryotes > Bacteria > Enterobacteria > Pectobacterium)
Derived from the reference map by orthology, which does not show that the pathway is active here.
Class: Metabolism > Energy metabolism

## CAM (Crassulacean acid metabolism), dark (module M00168, complete in this genome)
Step 1: Phosphoenolpyruvate + CO2 => Oxaloacetate. Orthophosphate + Oxaloacetate <=> H2O + Phosphoenolpyruvate + CO2 (R00345, EC 4.1.1.31). Catalysed by phosphoenolpyruvate carboxylase: ppc (LOZ86_01760).
Step 2: Oxaloacetate => (S)-Malate. (S)-Malate + NAD+ <=> Oxaloacetate + NADH + H+ (R00342, EC 1.1.1.37). Catalysed by malate dehydrogenase: mdh (LOZ86_04150).

## Reductive pentose phosphate cycle (Calvin cycle) (module M00165, partly present)
Step 1: CO2 + D-Ribulose 1,5-bisphosphate => 3-Phospho-D-glycerate. Reaction R00024. No gene is listed for this step.
Step 2: 3-Phospho-D-glycerate => 3-Phospho-D-glyceroyl phosphate. ATP + 3-Phospho-D-glycerate <=> ADP + 3-Phospho-D-glyceroyl phosphate (R01512, EC 2.7.2.3). Catalysed by phosphoglycerate kinase: pgk (LOZ86_18630).
Step 3: 3-Phospho-D-glyceroyl phosphate => D-Glyceraldehyde 3-phosphate. D-Glyceraldehyde 3-phosphate + Orthophosphate + NAD+ <=> 3-Phospho-D-glyceroyl phosphate + NADH + H+ (R01061, EC 1.2.1.12). Catalysed by glyceraldehyde 3-phosphate dehydrogenase (phosphorylating): gapA (LOZ86_10170).
Step 4: D-Glyceraldehyde 3-phosphate <=> Glycerone phosphate (R01015, EC 5.3.1.1). Catalysed by triosephosphate isomerase (TIM): tpiA (LOZ86_20960).
Step 5: D-Glyceraldehyde 3-phosphate + Glycerone phosphate => D-Fructose 1,6-bisphosphate. D-Fructose 1,6-bisphosphate <=> Glycerone phosphate + D-Glyceraldehyde 3-phosphate (R01068, EC 4.1.2.13). Catalysed by fructose-bisphosphate aldolase, class II: fbaA (LOZ86_18625).
Step 6: D-Fructose 1,6-bisphosphate => D-Fructose 6-phosphate. D-Fructose 1,6-bisphosphate + H2O <=> D-Fructose 6-phosphate + Orthophosphate (R00762, EC 3.1.3.11). Catalysed by fructose-1,6-bisphosphatase II: glpX (LOZ86_20940); fructose-1,6-bisphosphatase I: fbp (LOZ86_18775).
Step 7: D-Fructose 6-phosphate + D-Glyceraldehyde 3-phosphate <=> D-Erythrose 4-phosphate + D-Xylulose 5-phosphate (R01067, EC 2.2.1.1). Catalysed by transketolase: LOZ86_11895, LOZ86_11900, tkt (LOZ86_18640).
Step 8: D-Erythrose 4-phosphate + Glycerone phosphate => Sedoheptulose 1,7-bisphosphate. Sedoheptulose 1,7-bisphosphate <=> Glycerone phosphate + D-Erythrose 4-phosphate (R01829, EC 4.1.2.13). Catalysed by fructose-bisphosphate aldolase, class II: fbaA.
Step 9: From the product of step 7: D-Erythrose 4-phosphate + D-Fructose 6-phosphate => Sedoheptulose 7-phosphate + D-Glyceraldehyde 3-phosphate. Sedoheptulose 7-phosphate + D-Glyceraldehyde 3-phosphate <=> D-Erythrose 4-phosphate + D-Fructose 6-phosphate (R08575, EC 2.2.1.2). Catalysed by transaldolase: tal (LOZ86_18505).
Step 10: From the product of step 8: Sedoheptulose 1,7-bisphosphate => Sedoheptulose 7-phosphate. Reaction R01845. No gene is listed for this step.
Step 11: Sedoheptulose 7-phosphate + D-Glyceraldehyde 3-phosphate <=> D-Ribose 5-phosphate + D-Xylulose 5-phosphate (R01641, EC 2.2.1.1). Catalysed by transketolase: LOZ86_11895, LOZ86_11900, tkt.
Step 12: D-Ribose 5-phosphate <=> D-Ribulose 5-phosphate (R01056, EC 5.3.1.6). Catalysed by ribose 5-phosphate isomerase A: rpiA (LOZ86_18595).
Step 13: From the product of step 11: D-Xylulose 5-phosphate => D-Ribulose 5-phosphate. D-Ribulose 5-phosphate <=> D-Xylulose 5-phosphate (R01529, EC 5.1.3.1). Catalysed by ribulose-phosphate 3-epimerase: rpe (LOZ86_02930).
Step 14: D-Ribulose 5-phosphate => D-Ribulose 1,5-bisphosphate. ATP + D-Ribulose 5-phosphate <=> ADP + D-Ribulose 1,5-bisphosphate (R01523, EC 2.7.1.19). Catalysed by phosphoribulokinase: LOZ86_03110.

## Further reactions
Oxaloacetate => Phosphoenolpyruvate. ATP + Oxaloacetate <=> ADP + Phosphoenolpyruvate + CO2 (R00341, EC 4.1.1.49). Catalysed by phosphoenolpyruvate carboxykinase (ATP): pckA (LOZ86_02850).
(S)-Malate <=> Pyruvate + CO2. (S)-Malate + NADP+ <=> Pyruvate + CO2 + NADPH + H+ (R00216, EC 1.1.1.40). Catalysed by malate dehydrogenase (oxaloacetate-decarboxylating)(NADP+): maeB (LOZ86_05150).

## Modules complete in this genome
CAM (Crassulacean acid metabolism), dark (M00168)
